MapMan bin: Cytoskeleton organisation > microfilament network > actin polymerisation > actin capping protein heterodimer > component alpha
Species: Punica granatum
Database: MapMan bin assignment (PLAZA 5.0)
Identifier: 20.2.2.7.1
Parent bin: Cytoskeleton organisation > microfilament network > actin polymerisation > actin capping protein heterodimer

Genes assigned to this bin (1):
- PGR031G0613
